A KEGG organism pathway
Organism: Corallococcus exiguus (Prokaryotes > Bacteria > Myxococcota > Corallococcus)
Projected from a reference pathway through KEGG orthologs, so not all of it need apply to this organism.

Reaction sequence 1 (genes listed for only part of it)
Step 1: L-Glutamate => L-Glutamyl-tRNA(Glu). tRNA(Glu) + L-Glutamate + ATP <=> L-Glutamyl-tRNA(Glu) + Diphosphate + AMP (R05578, EC 6.1.1.17). Catalysed by glutamyl-tRNA synthetase: gluQRS (ACN6A2_11300), gltX (ACN6A2_31730).
Step 2: L-Glutamyl-tRNA(Glu) => (S)-4-Amino-5-oxopentanoate. L-Glutamyl-tRNA(Glu) + NADPH + H+ <=> (S)-4-Amino-5-oxopentanoate + tRNA(Glu) + NADP+ (R04109, EC 1.2.1.70). Catalysed by glutamyl-tRNA reductase: hemA (ACN6A2_31615).
Step 3: (S)-4-Amino-5-oxopentanoate => 5-Aminolevulinate. 5-Aminolevulinate <=> (S)-4-Amino-5-oxopentanoate (R02272, EC 5.4.3.8). Catalysed by glutamate-1-semialdehyde 2,1-aminomutase: hemL (ACN6A2_20115).
Step 4: 5-Aminolevulinate => Porphobilinogen. 2 5-Aminolevulinate <=> Porphobilinogen + 2 H2O (R00036, EC 4.2.1.24). Catalysed by porphobilinogen synthase: hemB (ACN6A2_36940).
Step 5: Porphobilinogen => Hydroxymethylbilane. 4 Porphobilinogen + H2O <=> Hydroxymethylbilane + 4 Ammonia (R00084, EC 2.5.1.61). Catalysed by hydroxymethylbilane synthase: hemC (ACN6A2_31620).
Step 6: Hydroxymethylbilane => Uroporphyrinogen III. Reaction R03165. No gene is listed for this step.
Step 7: Uroporphyrinogen III => Coproporphyrinogen III. Uroporphyrinogen III <=> Coproporphyrinogen III + 4 CO2 (R03197, EC 4.1.1.37). Catalysed by uroporphyrinogen decarboxylase: hemE (ACN6A2_06065).
Step 8: Coproporphyrinogen III => Protoporphyrinogen IX. Coproporphyrinogen III + Oxygen <=> Protoporphyrinogen IX + 2 CO2 + 2 H2O (R03220, EC 1.3.3.3). Catalysed by coproporphyrinogen III oxidase: hemF (ACN6A2_21365). Alternatively: Coproporphyrinogen III + 2 S-Adenosyl-L-methionine <=> Protoporphyrinogen IX + 2 CO2 + 2 L-Methionine + 2 5'-Deoxyadenosine (R06895, EC 1.3.98.3). Catalysed by oxygen-independent coproporphyrinogen III oxidase: ACN6A2_38460.
Step 9: Protoporphyrinogen IX => Protoporphyrin. Protoporphyrinogen IX + 3 Oxygen <=> Protoporphyrin + 3 Hydrogen peroxide (R03222, EC 1.3.3.4). Catalysed by protoporphyrinogen/coproporphyrinogen III oxidase: hemG (ACN6A2_11255).
Step 10: Protoporphyrin => Heme. Protoporphyrin + Fe2+ <=> Heme + 2 H+ (R00310, EC 4.98.1.1). Catalysed by protoporphyrin/coproporphyrin ferrochelatase: hemH (ACN6A2_09445).

Reaction sequence 2 (genes listed for only part of it)
Step 1: L-Glutamyl-tRNA(Glu) => (S)-4-Amino-5-oxopentanoate. Reaction R04109 (hemA), as in step 2 of reaction sequence 1.
Step 2: (S)-4-Amino-5-oxopentanoate => 5-Aminolevulinate. Reaction R02272 (hemL), as in step 3 of reaction sequence 1.
Step 3: 5-Aminolevulinate => Porphobilinogen. Reaction R00036 (hemB), as in step 4 of reaction sequence 1.
Step 4: Porphobilinogen => Hydroxymethylbilane. Reaction R00084 (hemC), as in step 5 of reaction sequence 1.
Step 5: Hydroxymethylbilane => Uroporphyrinogen III. Reaction R03165. No gene is listed for this step.
Step 6: Uroporphyrinogen III => Coproporphyrinogen III. Reaction R03197 (hemE), as in step 7 of reaction sequence 1.
Step 7: Coproporphyrinogen III => Coproporphyrin III. Coproporphyrinogen III + 3 Oxygen <=> Coproporphyrin III + 3 Hydrogen peroxide (R04178, EC 1.3.3.15). Catalysed by protoporphyrinogen/coproporphyrinogen III oxidase: hemG.
Step 8: Coproporphyrin III => Fe-coproporphyrin III. Fe-coproporphyrin III + 2 H+ <=> Coproporphyrin III + Fe2+ (R11329, EC 4.99.1.9). Catalysed by protoporphyrin/coproporphyrin ferrochelatase: hemH.
Step 9: Fe-coproporphyrin III => Heme. Reaction R11522. No gene is listed for this step.

Further reactions
Cob(II)yrinate a,c diamide => Adenosyl cobyrinate a,c diamide. 2 ATP + 2 Cob(II)yrinate a,c diamide + [Reduced NADPH---hemoprotein reductase] <=> 2 Triphosphate + 2 Adenosyl cobyrinate a,c diamide + [Oxidized NADPH---hemoprotein reductase] (R12184, EC 2.5.1.17). Catalysed by cob(I)alamin adenosyltransferase: ACN6A2_25670.
Cob(I)yrinate a,c diamide => Adenosyl cobyrinate a,c diamide. Cob(I)yrinate a,c diamide + ATP <=> Adenosyl cobyrinate a,c diamide + Triphosphate (R05220, EC 2.5.1.17). Catalysed by cob(I)alamin adenosyltransferase: ACN6A2_25670.
Uroporphyrinogen I => Coproporphyrinogen I. Uroporphyrinogen I <=> Coproporphyrinogen I + 4 CO2 (R04972, EC 4.1.1.37). Catalysed by uroporphyrinogen decarboxylase: hemE.
Fe2+ => Fe3+. Oxygen + 4 Fe2+ + 4 H+ <=> 4 Fe3+ + 2 H2O (R00078, EC 1.16.3.1). Catalysed by bacterioferritin: ACN6A2_36135.
Heme => Heme O. Heme + H2O + trans,trans-Farnesyl diphosphate <=> Heme O + Diphosphate (R07411, EC 2.5.1.141). Catalysed by heme o synthase: cyoE (ACN6A2_05800).
Heme O => Heme A. Heme O + H2O + 2 Acceptor <=> Heme A + 2 Reduced acceptor (R07412, EC 1.17.99.9). Catalysed by heme a synthase: ACN6A2_14675.
Heme => Biliverdin + Fe2+. Heme + 6 Reduced ferredoxin + 3 Oxygen + 6 H+ <=> Biliverdin + Fe2+ + CO + 6 Oxidized ferredoxin + 3 H2O (R11579, EC 1.14.15.20). Catalysed by heme oxygenase (biliverdin-producing, ferredoxin): ACN6A2_39310.
Cob(I)alamin => Cobamide coenzyme. ATP + Cob(I)alamin <=> Triphosphate + Cobamide coenzyme (R01492, EC 2.5.1.17). Catalysed by cob(I)alamin adenosyltransferase: ACN6A2_25670.
Cobinamide => Adenosyl cobinamide. ATP + Cobinamide <=> Triphosphate + Adenosyl cobinamide (R07268, EC 2.5.1.17). Catalysed by cob(I)alamin adenosyltransferase: ACN6A2_25670.
Links Bacteriochlorophyllide d and Bacteriochlorophyllide c. Bacteriochlorophyllide d + S-Adenosyl-L-methionine <=> Bacteriochlorophyllide c + S-Adenosyl-L-homocysteine (R09063, EC 2.1.1.333). Catalysed by bacteriochlorophyllide d C-20 methyltransferase: ACN6A2_14135.

Name of this pathway: Porphyrin metabolism - Corallococcus exiguus
KEGG pathway cexi00860
Class: Metabolism > Metabolism of cofactors and vitamins
